Pathway: Fanconi anemia pathway - Branchiostoma belcheri (Belcher's lancelet)
KEGG pathway bbel03460
Organism: Branchiostoma belcheri (Belcher's lancelet) (Eukaryotes > Animals > other Chordates > Cephalochordates)
Genes are placed on KEGG's reference pathway by orthology. The organism may not use every step.
Class: Genetic Information Processing > Replication and repair

## Interactions and regulation (reference wiring, genes placed by orthology)
- Key: -> activation, -| inhibition, => induced expression, =| repressed expression, --- binding, -+- dissociation, ..> indirect effect, -/- lost interaction, ... state change.
- The complex of 109476778 [ATRIP] + 109469787 [ATR] phosphorylates 109474992 [FANCM] and 109471574 [FANCI]
- 109474992 [FANCM] --- 109487536 [APITD1]/109462851 [STRA13]
- the complex of 109487160 [USP1] + 109473010 [WDR48] -| 109487967 [FANCL]
- 109462672 [TELO2] -> 109469787 [ATR]
- 109469787 [ATR] phosphorylates 109478690 [BRCA1]
- The complex of 109474992 [FANCM] + 109487967 [FANCL] + 109486501 [FANCB] + 109471534 [UBE2T] + 109487536 [APITD1]/109462851 [STRA13] + 109486416 [FANCC] + 109472666 [HES1] group (109472666 [HES1], 109472670 [HES1], 109472675 [HES1], 109472682 [HES1], 109480144 [HES1], 109480158 [HES1], 109480172 [HES1]) + 109485043 [FANCE] + 109467972 [FANCF] ubiquitinates 109471574 [FANCI] and 109470009 [FANCD2]
- 109470009 [FANCD2] -> 109487565 [BRCA2]; 109472110 [FAN1]
- 109487565 [BRCA2] -> 109483832 [RAD51]
- 109472110 [FAN1] -> the complex of 109463216 [MLH1] + 109482628 [PMS2]
- the complex of 109481093 [RMI1] + 109486355 [RMI2] --- 109474992 [FANCM]; 109468020 [RFA1]
- 109471212 [BRIP1] --- 109487565 [BRCA2]
- 109471212 [BRIP1] -> the complex of 109463216 [MLH1] + 109482628 [PMS2]
- 109487565 [BRCA2] -> 109466775 [RAD51L2]

## Genes
- 109470460: DNA polymerase zeta [K02350; EC 2.7.7.7]
- 109483662: DNA polymerase eta [K03509; EC 2.7.7.7]
- 109464430: DNA polymerase iota [K03510; EC 2.7.7.7]
- 109480744: DNA polymerase kappa [K03511; EC 2.7.7.7]
- 109471566: DNA repair protein REV1 [K03515; EC 2.7.7.-]
- 109483832: DNA repair protein RAD51 homolog 1 isoform X1 [K04482]
- 109472666: transcription factor HES-1-B-like [K06054]
- 109472670: transcription factor HES-4-B-like [K06054]
- 109472675: transcription factor HES-4-like [K06054]
- 109472682: transcription factor HES-4-like [K06054]
- 109480144: transcription factor HES-1-like [K06054]
- 109480158: transcription factor HES-4-like [K06054]
- 109480172: transcription factor HES-1-like [K06054]
- 109469787: serine\/threonine-protein kinase ATR-like isoform X1 [K06640; EC 2.7.11.1]
- 109468020: replication protein A 70 kDa DNA-binding subunit-like isoform X1 [K07466]
- 109463216: DNA mismatch repair protein MLH1 [K08734]
- 109487565: uncharacterized protein LOC109487565 [K08775]
- 109469056: crossover junction endonuclease MUS81 [K08991; EC 3.1.22.-]
- 109487823: uncharacterized protein LOC109487823 [K10484]
- 109478690: LOW QUALITY PROTEIN: serine/arginine repetitive matrix protein 2-like [K10605; EC 2.3.2.27]
- 109487967: E3 ubiquitin-protein ligase FANCL-like [K10606; EC 2.3.2.27]
- 109474486: DNA excision repair protein ERCC-4 [K10848; EC 3.1.-.-]
- 109483366: DNA excision repair protein ERCC-1 [K10849]
- 109482628: DNA mismatch repair protein PMS2 [K10858]
- 109466775: RAD51-like protein 2 [K10870]
- 109486501: fanconi anemia group B protein [K10889]
- 109486416: fanconi anemia group C protein [K10890]
- 109470009: fanconi anemia group D2 protein [K10891]
- 109485043: fanconi anemia group E protein [K10892]
- 109467972: fanconi anemia group F protein [K10893]
- 109471574: fanconi anemia group I protein [K10895]
- 109474992: fanconi anemia group M protein [K10896]
- 109476778: ATR interacting protein [K10905]
- 109481093: RecQ-mediated genome instability protein 1 [K10990]
- 109462672: telomere length regulation protein TEL2 homolog [K11137]
- 109487536: centromere protein S-like [K11511]
- 109487160: ubiquitin carboxyl-terminal hydrolase 1-like isoform X1 [K11832; EC 3.4.19.12]
- 109471534: ubiquitin-conjugating enzyme E2 T-like [K13960; EC 2.3.2.23]
- 109463947: structure-specific endonuclease subunit SLX1 [K15078; EC 3.6.1.-]
- 109462851: centromere protein X [K15360]
- 109473010: WD repeat-containing protein 48 [K15361]
- 109471212: fanconi anemia group J protein [K15362; EC 5.6.2.3]
- 109472110: fanconi-associated nuclease 1 [K15363; EC 3.1.21.-, 3.1.4.1]
- 109486355: RecQ-mediated genome instability protein 2 [K15365]
- 109475667: DNA polymerase nu [K16618; EC 2.7.7.7]
